# O-Antigen repeat unit biosynthesis - Corynebacterium casei
KEGG pathway ccg00542
Organism: Corynebacterium casei (Prokaryotes > Bacteria > Actinomycetota > Corynebacterium)
The steps and any description are KEGG's general ones. This genome's genes are matched to them by orthology.
Class: Metabolism > Glycan biosynthesis and metabolism

O-antigen is a repetitive glycan polymer synthesized as the most variable part in the lipopolysaccharide (LPS) biosynthesis (map00541). Structural diversity of O-antigen repeat units results from genetic diversity as summarized here for completely sequenced Escherichia coli genomes, many of which are for pathogenic strains.

Genes:
  CCASEI_08655: UDP-N-acetylmuramyl pentapeptide phosphotransferase [K02851; EC 2.7.8.33, 2.7.8.35]
